Lipopolysaccharide biosynthesis in Enterovirga aerilata

Class: Bacterial outer membrane biogenesis. Proteins placed by automatic annotation (unreviewed entries).

Member: 3-deoxy-8-phosphooctulonate synthase (EC 2.5.1.55). Genes: kdsA (HJG44_06030, A0A849HXW4)
  D-arabinose 5-phosphate + phosphoenolpyruvate + H2O = 3-deoxy-alpha-D-manno-2-octulosonate-8-phosphate + phosphate [RHEA:14053]
